Oxidative phosphorylation in Vibrio inusitatus NBRC 102082

Class: Energy metabolism. Proteins placed by automatic annotation (unreviewed entries).

Member: cytochrome-c oxidase (EC 7.1.1.9). Genes: VIN01S_16780 (A0A4Y3HX81), ccoN (VIN01S_25820, A0A4Y3HXN9), VIN01S_24940 (A0A4Y3HY98)
  4 Fe(II)-[cytochrome c] + O2 + 8 H(+)(in) = 4 Fe(III)-[cytochrome c] + 2 H2O + 4 H(+)(out) [RHEA:11436]
Other members. Genes: VIN01S_16810 (A0A4Y3HV01), ccoN (VIN01S_24310, A0A4Y3HX18), VIN01S_24290 (A0A4Y3HX60)
